Organism: Allomyces macrogynus ATCC 38327. Proteins placed by automatic annotation (unreviewed entries).

Other members. Genes: AMAG_03190 (A0A0L0S505), AMAG_05233 (A0A0L0SBJ9), AMAG_10481 (A0A0L0SV71), AMAG_13975 (A0A0L0T326)

Pathway: protein sumoylation (protein modification) in Allomyces macrogynus ATCC 38327.
